Glycerolipid metabolism - Mesomycoplasma molare
KEGG pathway mmol00561
Organism: Mesomycoplasma molare (Prokaryotes > Bacteria > Mycoplasmatota > Mesomycoplasma)
Genes are placed on KEGG's reference pathway by orthology. The organism may not use every step.
Only part of this genome's gene assignments is listed here.
Class: Metabolism > Lipid metabolism

Reactions:
- Glycerol => sn-Glycerol 3-phosphate. ATP + Glycerol <=> ADP + sn-Glycerol 3-phosphate (R00847, EC 2.7.1.30). Catalysed by glycerol kinase: glpK (NX772_01835).
- Glycerone => Glycerone phosphate. Phosphoenolpyruvate + Glycerone <=> Pyruvate + Glycerone phosphate (R01012, EC 2.7.1.121). Catalysed by phosphoenolpyruvate---glycerone phosphotransferase subunit DhaK: dhaK (NX772_01845); phosphoenolpyruvate---glycerone phosphotransferase subunit DhaL: dhaL (NX772_01850).
